Organism: Eucalyptus grandis
Source: MapMan bin assignment (PLAZA 5.0)

Genes assigned to this bin (2):
- LOC104419579 (NAP1-related protein 1)
- LOC104425973 (NAP1-related protein 1)

MapMan bin: Chromatin organisation > histone chaperone activities > histone chaperone (NRP)
Identifier: 12.2.7
Parent bin: Chromatin organisation > histone chaperone activities
